RNA processing > organelle machinery > RNA modification > C-to-U RNA editing > PPR-type RNA editing factor activities > RNA editing factor (CLB19)
Panicum hallii, MapMan bin assignment (PLAZA 5.0)

Identifier: 16.11.3.3.4.41
Parent bin: RNA processing > organelle machinery > RNA modification > C-to-U RNA editing > PPR-type RNA editing factor activities

Genes assigned to this bin (1):
- Pahal.1G413500
